# Photosynthesis > photophosphorylation > photosystem I > assembly and maintenance > assembly factor (HCF101)

Organism: Pisum sativum
Source: MapMan bin assignment (PLAZA 5.0)

Genes assigned to this bin (1):
- Psat1g039560

Identifier: 1.1.4.3.1
Parent bin: Photosynthesis > photophosphorylation > photosystem I > assembly and maintenance
